AGORA2 Lactonifactor longoviformis DSM 17459: CoA synthesis
Organism: Lactonifactor longoviformis DSM 17459
8 reactions and 9 genes.
Reactions are grouped by the subsystem they have in other AGORA2 strains.

- apoprotein + Coenzyme A → acyl carrier protein + proton + adenosine 3,5-bismonophosphate(4-) in the cytoplasm. acyl-carrier protein synthase (EC 2.7.8.7), no gene assigned. MetaNetX MNXR81542.
- 3-methyl-2-oxobutanoate + Water + 5,10-Methylenetetrahydrofolate → 2-Dehydropantoate + 5,6,7,8-Tetrahydrofolate in the cytoplasm. 3-methyl-2-oxobutanoate hydroxymethyltransferase (EC 2.1.2.11), encoded by BUA56_RS01400 or BUA56_RS20750. MetaNetX MNXR3626.
- 2-Dehydropantoate + proton + Nicotinamide adenine dinucleotide phosphate - reduced ⇌ Nicotinamide adenine dinucleotide phosphate + (R)-Pantoate in the cytoplasm. 2 dehydropantoate 2 reductase (EC 1.1.1.169), encoded by BUA56_RS08825 or BUA56_RS01495 or BUA56_RS17115 or BUA56_RS15775 or BUA56_RS19595. MetaNetX MNXR1788.
- ATP + (R)-Pantothenate → D-4-Phosphopantothenate + ADP + proton in the cytoplasm. Pantothenate Kinase (EC 2.7.1.33), encoded by BUA56_RS18130. Rhea 16376; KEGG R03018; MetaNetX MNXR103050.
- D-4-Phosphopantothenate + ATP + L-cysteine → N-((R)-4-Phosphopantothenoyl)-L-cysteine + AMP + proton + Diphosphate in the cytoplasm. Phosphopantothenate-Cysteine Ligase (EC 6.3.2.-, 6.3.2.5), no gene assigned. Rhea 25159; KEGG R04230; MetaNetX MNXR103120.
- N-((R)-4-Phosphopantothenoyl)-L-cysteine + proton → Carbon dioxide + Pantetheine 4-phosphate in the cytoplasm. Phosphopantothenoylcysteine Decarboxylase (EC 4.1.1.36), no gene assigned. Rhea 16796; KEGG R03269; MetaNetX MNXR103098.
- ATP + proton + Pantetheine 4-phosphate → Dephospho-CoA + Diphosphate in the cytoplasm. Phosphopantetheine Adenylyltransferase (Ec 2.7.7.3), encoded by BUA56_RS08640. MetaNetX MNXR4514.
- ATP + Dephospho-CoA → ADP + Coenzyme A + proton in the cytoplasm. Dephospho Coenzyme A Kinase (EC 2.7.1.24), no gene assigned. Rhea 18248; KEGG R00130; MetaNetX MNXR97762.

Genes: BUA56_RS08825, BUA56_RS01495, BUA56_RS17115, BUA56_RS15775, BUA56_RS19595, BUA56_RS01400, BUA56_RS20750, BUA56_RS18130, BUA56_RS08640